Proteasomal Pup-dependent pathway in Corynebacterium lowii

Class: Protein degradation. Proteins placed by automatic annotation (unreviewed entries).

Other members. Genes: pafA (Clow_01877, A0A0Q0U1T2), pup (Clow_01878, A0A0Q0UGD9)
